Organism: Ulvibacter antarcticus. Proteins placed by automatic annotation (unreviewed entries).

Sub-pathway: 7,8-dihydroneopterin triphosphate from GTP
Step 1 of 1: GTP cyclohydrolase I (EC 3.5.4.16). Genes: folE (BXY75_2899, A0A3L9YGL2), folE (BXY75_1379, A0A3L9YVF5)
  GTP + H2O = 7,8-dihydroneopterin 3'-triphosphate + formate + H(+) [RHEA:17473]

Pathway: 7,8-dihydroneopterin triphosphate biosynthesis (cofactor biosynthesis) in Ulvibacter antarcticus.
